Organism: Arenimonas donghaensis DSM 18148 = HO3-R19. Proteins placed by automatic annotation (unreviewed entries).

Sub-pathway: D-glyceraldehyde 3-phosphate and glycerone phosphate from D-glucose
Step 2 of 4: glucose-6-phosphate isomerase (EC 5.3.1.9). Genes: pgi (N788_09425, A0A087MKK2)
  alpha-D-glucose 6-phosphate = beta-D-fructose 6-phosphate [RHEA:11816]
Step 3 of 4: diphosphate--fructose-6-phosphate 1-phosphotransferase (EC 2.7.1.90). Genes: pfp (N788_10225, A0A087MKG4)
  beta-D-fructose 6-phosphate + diphosphate = beta-D-fructose 1,6-bisphosphate + phosphate + H(+) [RHEA:13613]
Step 4 of 4: fructose-bisphosphate aldolase (EC 4.1.2.13). Genes: N788_07055 (A0A087MFZ4)
  beta-D-fructose 1,6-bisphosphate = D-glyceraldehyde 3-phosphate + dihydroxyacetone phosphate [RHEA:14729]

Sub-pathway: D-glyceraldehyde 3-phosphate from glycerone phosphate
Step 1 of 1: triose-phosphate isomerase (EC 5.3.1.1). Genes: tpiA (N788_13300, A0A087MHM1)
  D-glyceraldehyde 3-phosphate = dihydroxyacetone phosphate [RHEA:18585]

Sub-pathway: pyruvate from D-glyceraldehyde 3-phosphate
Step 2 of 5: phosphoglycerate kinase (EC 2.7.2.3). Genes: pgk (N788_07070, A0A087MFZ7)
  (2R)-3-phosphoglycerate + ATP = (2R)-3-phospho-glyceroyl phosphate + ADP [RHEA:14801]
Step 3 of 5: phosphoglycerate mutase (2,3-diphosphoglycerate-dependent) (EC 5.4.2.11); phosphoglycerate mutase (2,3-diphosphoglycerate-independent) (EC 5.4.2.12). Genes: gpmI (N788_09250, A0A087ML10)
  (2R)-2-phosphoglycerate = (2R)-3-phosphoglycerate [RHEA:15901]
Step 4 of 5: phosphopyruvate hydratase (EC 4.2.1.11). Genes: eno (N788_04395, A0A087MJ10)
  (2R)-2-phosphoglycerate = phosphoenolpyruvate + H2O [RHEA:10164]
Step 5 of 5: pyruvate kinase (EC 2.7.1.40). Genes: N788_07060 (A0A087MFZ5)
  pyruvate + ATP = phosphoenolpyruvate + ADP + H(+) [RHEA:18157]

Pathway: glycolysis (carbohydrate degradation) in Arenimonas donghaensis DSM 18148 = HO3-R19.
